Organism: Gluconacetobacter tumulisoli. Proteins placed by automatic annotation (unreviewed entries).

Sub-pathway: isopentenyl diphosphate from 1-deoxy-D-xylulose 5-phosphate
Step 1 of 6: 1-deoxy-D-xylulose-5-phosphate reductoisomerase (EC 1.1.1.267). Genes: dxr (HLH28_06415, A0A7W4PKX5)
  2-C-methyl-D-erythritol 4-phosphate + NADP(+) = 1-deoxy-D-xylulose 5-phosphate + NADPH + H(+) [RHEA:13717]
Step 3 of 6: 4-(cytidine 5'-diphospho)-2-C-methyl-D-erythritol kinase (EC 2.7.1.148). Genes: ispE (HLH28_00035, A0A7W4K410)
  4-CDP-2-C-methyl-D-erythritol + ATP = 4-CDP-2-C-methyl-D-erythritol 2-phosphate + ADP + H(+) [RHEA:18437]
Step 4 of 6: 2-C-methyl-D-erythritol 2,4-cyclodiphosphate synthase (EC 4.6.1.12); 2-C-methyl-D-erythritol 4-phosphate cytidylyltransferase (EC 2.7.7.60). Genes: ispF (HLH28_07015, A0A7W4K6M2)
  4-CDP-2-C-methyl-D-erythritol 2-phosphate = 2-C-methyl-D-erythritol 2,4-cyclic diphosphate + CMP [RHEA:23864]
  2-C-methyl-D-erythritol 4-phosphate + CTP + H(+) = 4-CDP-2-C-methyl-D-erythritol + diphosphate [RHEA:13429]
Step 5 of 6: (E)-4-hydroxy-3-methylbut-2-enyl-diphosphate synthase (flavodoxin) (EC 1.17.7.3). Genes: ispG (HLH28_08970, A0A7W4K7A4)
  (2E)-4-hydroxy-3-methylbut-2-enyl diphosphate + oxidized [flavodoxin] + H2O + 2 H(+) = 2-C-methyl-D-erythritol 2,4-cyclic diphosphate + reduced [flavodoxin] [RHEA:43604]
Step 6 of 6: 4-hydroxy-3-methylbut-2-enyl diphosphate reductase (EC 1.17.7.4). Genes: ispH (HLH28_14355, A0A7W4PM15)
  isopentenyl diphosphate + 2 oxidized [2Fe-2S]-[ferredoxin] + H2O = (2E)-4-hydroxy-3-methylbut-2-enyl diphosphate + 2 reduced [2Fe-2S]-[ferredoxin] + 2 H(+) [RHEA:24488]
  dimethylallyl diphosphate + 2 oxidized [2Fe-2S]-[ferredoxin] + H2O = (2E)-4-hydroxy-3-methylbut-2-enyl diphosphate + 2 reduced [2Fe-2S]-[ferredoxin] + 2 H(+) [RHEA:24825]

Pathway: isopentenyl diphosphate biosynthesis via DXP pathway (isoprenoid biosynthesis) in Gluconacetobacter tumulisoli.
